Organism: Athene cunicularia. Proteins placed by automatic annotation (unreviewed entries).

Other members. Genes: NAE1 (A0A663M199), UBA3 (A0A663M1W5)

Pathway: protein neddylation (protein modification) in Athene cunicularia.
